Myo-inositol biosynthesis in Micromonas commoda

Class: Polyol metabolism. Proteins placed by automatic annotation (unreviewed entries).

Sub-pathway: myo-inositol from D-glucose 6-phosphate
Step 1 of 2: inositol-3-phosphate synthase (EC 5.5.1.4). Genes: MICPUN_89687 (C1FE68)
  D-glucose 6-phosphate = 1D-myo-inositol 3-phosphate [RHEA:10716]
Step 2 of 2: inositol-phosphate phosphatase (EC 3.1.3.25). Genes: MICPUN_79551 (C1E217), MICPUN_59085 (C1E7P1)
  a myo-inositol phosphate + H2O = myo-inositol + phosphate [RHEA:24056]
